Organism: Rhodanobacter lindaniclasticus. Proteins placed by automatic annotation (unreviewed entries).

Sub-pathway: sulfite from sulfate
Step 1 of 3: sulfate adenylyltransferase (EC 2.7.7.4). Genes: cysD (B1991_04745, A0A4S3KKR4)
  sulfate + ATP + H(+) = adenosine 5'-phosphosulfate + diphosphate [RHEA:18133]
Step 1 of 3: sulfate adenylyltransferase (EC 2.7.7.4); adenylyl-sulfate kinase (EC 2.7.1.25). Genes: cysC (B1991_04740, A0A4S3KIR8)
  sulfate + ATP + H(+) = adenosine 5'-phosphosulfate + diphosphate [RHEA:18133]
  adenosine 5'-phosphosulfate + ATP = 3'-phosphoadenylyl sulfate + ADP + H(+) [RHEA:24152]
Step 3 of 3: phosphoadenylyl-sulfate reductase (thioredoxin) (EC 1.8.4.8). Genes: cysH (B1991_09920, A0A4S3KFH3)
  [thioredoxin]-disulfide + sulfite + adenosine 3',5'-bisphosphate + 2 H(+) = [thioredoxin]-dithiol + 3'-phosphoadenylyl sulfate [RHEA:11724]

Sub-pathway: hydrogen sulfide from sulfite (NADPH route)
Step 1 of 1: assimilatory sulfite reductase (NADPH) (EC 1.8.1.2). Genes: cysI (B1991_09925, A0A4S3KFJ2), B1991_09930 (A0A4S3KG93)
  hydrogen sulfide + 3 NADP(+) + 3 H2O = sulfite + 3 NADPH + 4 H(+) [RHEA:13801]

Pathway: hydrogen sulfide biosynthesis (sulfur metabolism) in Rhodanobacter lindaniclasticus.
